Glycogen biosynthesis in Trichophyton verrucosum HKI 0517

Class: Glycan biosynthesis. Proteins placed by automatic annotation (unreviewed entries).

Member: glycogen(starch) synthase (EC 2.4.1.11). Genes: TRV_06758 (D4DHV1)
  [(1->4)-alpha-D-glucosyl](n) + UDP-alpha-D-glucose = [(1->4)-alpha-D-glucosyl](n+1) + UDP + H(+) [RHEA:18549]
Other members. Genes: TRV_05995 (D4DFP4)
